Quinolate metabolism in Tyto alba

Class: Secondary metabolite metabolism. Proteins placed by automatic annotation (unreviewed entries).

Member: aminocarboxymuconate-semialdehyde decarboxylase (EC 4.1.1.45). Genes: N341_10441 (A0A093HMK4)
  (2Z,4Z)-2-amino-3-carboxymuconate 6-semialdehyde + H(+) = 2-aminomuconate 6-semialdehyde + CO2 [RHEA:16557]
